Organism: Zemynaea arenosa. Proteins placed by automatic annotation (unreviewed entries).

Other members. Genes: lspA (E4L96_20410, A0A4Y9S110)

Pathway: lipoprotein biosynthesis (signal peptide cleavage) (protein modification) in Zemynaea arenosa.
